Menaquinone biosynthesis in Xenorhabdus bovienii str. kraussei Quebec

Class: Quinol/quinone metabolism. Proteins placed by automatic annotation (unreviewed entries).

Sub-pathway: menaquinol from 1,4-dihydroxy-2-naphthoate
Step 1 of 2: 1,4-dihydroxy-2-naphthoate polyprenyltransferase (EC 2.5.1.74). Genes: menA (XBKQ1_1110017, A0A077PC14)
  an all-trans-polyprenyl diphosphate + 1,4-dihydroxy-2-naphthoate + H(+) = a 2-demethylmenaquinol + CO2 + diphosphate [RHEA:26478]
Step 2 of 2: demethylmenaquinone methyltransferase (EC 2.1.1.163); 2-methoxy-6-polyprenyl-1,4-benzoquinol methylase (EC 2.1.1.201). Genes: ubiE (XBKQ1_350017, A0A077PKX0)
  a 2-demethylmenaquinol + S-adenosyl-L-methionine = a menaquinol + S-adenosyl-L-homocysteine + H(+) [RHEA:42640]
  a 2-methoxy-6-(all-trans-polyprenyl)benzene-1,4-diol + S-adenosyl-L-methionine = a 5-methoxy-2-methyl-3-(all-trans-polyprenyl)benzene-1,4-diol + S-adenosyl-L-homocysteine + H(+) [RHEA:28286]

Not placed at a step:
Member: o-succinylbenzoate synthase (EC 4.2.1.113). Genes: menC (XBKQ1_290006, A0A077P9B9)
  (1R,6R)-6-hydroxy-2-succinyl-cyclohexa-2,4-diene-1-carboxylate = 2-succinylbenzoate + H2O [RHEA:10196]
Member: 2-succinyl-5-enolpyruvyl-6-hydroxy-3-cyclohexene-1-carboxylic-acid synthase (EC 2.2.1.9). Genes: menD (XBKQ1_290009, A0A077PJ31)
  isochorismate + 2-oxoglutarate + H(+) = 5-enolpyruvoyl-6-hydroxy-2-succinyl-cyclohex-3-ene-1-carboxylate + CO2 [RHEA:25593]
Member: 2-succinyl-6-hydroxy-2,4-cyclohexadiene-1-carboxylate synthase (EC 4.2.99.20). Genes: yfbB (XBKQ1_290008, A0A077PKA3)
  5-enolpyruvoyl-6-hydroxy-2-succinyl-cyclohex-3-ene-1-carboxylate = (1R,6R)-6-hydroxy-2-succinyl-cyclohexa-2,4-diene-1-carboxylate + pyruvate [RHEA:25597]
Member: 1,4-dihydroxy-2-naphthoyl-CoA synthase (EC 4.1.3.36). Genes: menB (XBKQ1_290007, A0A077PK11)
  2-succinylbenzoyl-CoA + H(+) = 1,4-dihydroxy-2-naphthoyl-CoA + H2O [RHEA:26562]
